Organism: Homo sapiens
Evidence: text mining, prediction, high-throughput screens or automatic expansion of pathway diagrams; not curated as such by hand

Text-mined or predicted regulation:
1. EGR1 (Early growth response protein 1) induces transcription of [this gene product] [ExTRI; PMID 16601206]
2. FLI1 (Friend leukemia integration 1 transcription factor) induces transcription of [this gene product] [ExTRI; PMID 10330185]
3. GATA3 (Trans-acting T-cell-specific transcription factor GATA-3) induces transcription of [this gene product] [ExTRI; PMID 9819382]
4. HIF1A (Hypoxia-inducible factor 1-alpha) induces transcription of [this gene product] [ExTRI; PMID 16601206]
5. KDM5B (Lysine-specific demethylase 5B) induces transcription of [this gene product] [ExTRI; PMID 21448134]
6. KMT2A (Histone-lysine N-methyltransferase 2A) induces transcription of [this gene product] [ExTRI; PMID 22615413]
7. MYC (Myc proto-oncogene protein) induces transcription of [this gene product] [ExTRI; PMID 16601206]
8. PURB (Transcriptional regulator protein Pur-beta) induces transcription of [this gene product] [ExTRI; PMID 11751932]
9. TFAP2A (Transcription factor AP-2-alpha) induces transcription of [this gene product] [ExTRI; PMID 12642581]
10. TP63 (Tumor protein 63) induces transcription of [this gene product] [ExTRI; PMID 11423969]
11. YBX1 (Y-box-binding protein 1) induces transcription of [this gene product] [ExTRI; PMID 11751932]

Target: CFC1
Identifier: P0CG37
Protein name: Cryptic protein